L-rhamnose degradation in [Clostridium] saccharolyticum WM1

Class: Carbohydrate degradation. Proteins placed by automatic annotation (unreviewed entries).

Sub-pathway: glycerone phosphate from L-rhamnose
Step 1 of 3: L-rhamnose isomerase (EC 5.3.1.14). Genes: rhaA (Closa_1003, D9R6W4)
  L-rhamnopyranose = L-rhamnulose [RHEA:23160]
Step 3 of 3: rhamnulose-1-phosphate aldolase (EC 4.1.2.19). Genes: rhaD (Closa_1004, D9R6W5)
  L-rhamnulose 1-phosphate = (S)-lactaldehyde + dihydroxyacetone phosphate [RHEA:19689]
